Folate metabolism in Paenibacillus barengoltzii G22
Subsystem of AGORA2 Paenibacillus barengoltzii G22, a genome-scale metabolic model of Paenibacillus barengoltzii G22, version 2.01. It holds 32 reactions and 28 genes.
Reactions are grouped by the subsystem they have in other AGORA2 strains.

- chorismate + L-glutamine → 4-amino-4-deoxychorismate + L-glutamate in the cytoplasm. 4-amino-4-deoxychorismate synthase (EC 2.6.1.85), encoded by 1235795.3.4279_21.peg or 1235795.3.4280_22.peg.
- 4-amino-4-deoxychorismate → 4-Aminobenzoate + proton + Pyruvate in the cytoplasm. 4-aminobenzoate synthase (EC 4.1.3.38), encoded by 1235795.3.4278.peg.
- 2-Amino-4-hydroxy-6-hydroxymethyl-7,8-dihydropteridine + 4-Aminobenzoate → Dihydropteroate + Water in the cytoplasm. dihydropteroate synthase (EC 2.5.1.15), encoded by g.31355.CDS.4162.
- ATP + Dihydropteroate + L-glutamate → ADP + 7,8-Dihydrofolate + proton + hydrogenphosphate in the cytoplasm. dihydrofolate synthase (EC 6.3.2.12), encoded by 1235795.3.486_11_19.peg.
- 7,8-Dihydrofolate + Nicotinamide adenine dinucleotide phosphate ⇌ Folate + Nicotinamide adenine dinucleotide phosphate - reduced in the cytoplasm. dihydrofolate reductase (EC 1.5.1.3), encoded by g.31355.CDS.1668 or g.31355.CDS.4075.
- 7,8-Dihydrofolate + proton + Nicotinamide adenine dinucleotide phosphate - reduced ⇌ Nicotinamide adenine dinucleotide phosphate + 5,6,7,8-Tetrahydrofolate in the cytoplasm. Dihydrofolate Reductase (EC 1.5.1.3), encoded by 1235795.3.1509_12.peg or 1235795.3.4140_12.peg.
- ATP + 4 L-glutamate + 5,6,7,8-Tetrahydrofolate → pentaglutamyl folate (THF) + ADP + 3 Water + proton + hydrogenphosphate in the cytoplasm. Folylpolyglutamate Synthetase (EC 6.3.2.17), encoded by 1235795.3.peg.486.
- ATP + L-glutamate + 5,6,7,8-Tetrahydrofolate → ADP + proton + hydrogenphosphate + Tetrahydrofolyl-[Glu](2) in the cytoplasm. TetrahydrofolateL-glutamate gamma-ligase (ADP-forming) (EC 6.3.2.17), encoded by 1235795.3.486_11_19.peg.
- ATP + Formate + 5,6,7,8-Tetrahydrofolate → 10-Formyltetrahydrofolate + ADP + hydrogenphosphate in the cytoplasm. Formate-Tetrahydrofolate Ligase (EC 6.3.2.17), encoded by g.31355.CDS.3789.
- 10-Formyltetrahydrofolate + ATP + 4 L-glutamate → 10-formyltetrahydrofolate-[Glu](5) + ADP + 3 Water + proton + hydrogenphosphate in the cytoplasm. Folylpolyglutamate Synthetase (10Fthf) (EC 6.3.2.17), encoded by g.31355.CDS.155 and g.31355.CDS.155.
- 10-Formyltetrahydrofolate + Water → Formate + proton + 5,6,7,8-Tetrahydrofolate in the cytoplasm. formyltetrahydrofolate deformylase (EC 3.5.1.10), encoded by g.31355.CDS.2782.
- 5-Formiminotetrahydrofolate + L-glutamate ⇌ N-Formimidoyl-L-glutamate + proton + 5,6,7,8-Tetrahydrofolate in the cytoplasm. Glutamate formiminotransferase (EC 2.1.2.5) @ Glutamate formyltransferase, encoded by g.31355.CDS.1204.
- Glycine + Nicotinamide adenine dinucleotide + 5,6,7,8-Tetrahydrofolate → Carbon dioxide + 5,10-Methylenetetrahydrofolate + Nicotinamide adenine dinucleotide - reduced + Ammonium in the cytoplasm. Glycine Cleavage System (EC 2.1.2.10), encoded by g.31355.CDS.2493.
- 5-Methyltetrahydrofolate + Nicotinamide adenine dinucleotide phosphate ⇌ 2 proton + 5,10-Methylenetetrahydrofolate + Nicotinamide adenine dinucleotide phosphate - reduced in the cytoplasm. methylenetetrahydrofolate reductase NADPH2 (EC 1.5.1.20), encoded by g.31355.CDS.1238.
- 5,10-Methylenetetrahydrofolate + Nicotinamide adenine dinucleotide phosphate ⇌ 5,10-Methenyltetrahydrofolate + Nicotinamide adenine dinucleotide phosphate - reduced in the cytoplasm. Methylenetetrahydrofolate Dehydrogenase (NADP) (EC 1.5.1.5), encoded by g.31355.CDS.1715 and g.31355.CDS.1715.
- 5-formyltetrahydrofolate(2-) + proton ⇌ Water + 5,10-Methenyltetrahydrofolate in the cytoplasm. aminomethyltransferase, encoded by g.31355.CDS.2493.
- Water + 5,10-Methenyltetrahydrofolate ⇌ 10-Formyltetrahydrofolate + proton in the cytoplasm. Methenyltetrahydrofolate Cyclohydrolase (EC 3.5.4.9), encoded by g.31355.CDS.3789 or (g.31355.CDS.1715 and g.31355.CDS.1715).
- 4-Aminobenzoate + 6-hydroxymethyl-dihydropterin pyrophosphate → Dihydropteroate + Diphosphate in the cytoplasm. dihydropteroate synthase (EC 2.5.1.15), encoded by 1235795.3.peg.4277.
- 2-Amino-4-hydroxy-6-hydroxymethyl-7,8-dihydropteridine diphosphate + 4-Aminobenzoate → Dihydropteroate + Diphosphate in the cytoplasm. dihydropteroate synthase (EC 2.5.1.15), encoded by 1235795.3.4277.peg.
- 7,8-dihydroneopterin 3-triphosphate(4-) + 3 Water → Dihydroneopterin + 2 proton + 3 hydrogenphosphate in the cytoplasm. alkaline phosphatase (Dihydroneopterin) (EC 3.1.3.1), encoded by g.31355.CDS.1722.
- Dihydroneopterin → 2-Amino-4-hydroxy-6-hydroxymethyl-7,8-dihydropteridine + glycolaldehyde in the cytoplasm. dihydroneopterin aldolase (EC 4.1.2.25), encoded by 1235795.3.4276_7.peg.
- 2-Amino-4-hydroxy-6-hydroxymethyl-7,8-dihydropteridine + ATP → 2-Amino-4-hydroxy-6-hydroxymethyl-7,8-dihydropteridine diphosphate + AMP + proton in the cytoplasm. 2-amino-4-hydroxy-6-hydroxymethyldihydropteridine diphosphokinase (EC 2.7.6.3), encoded by 1235795.3.4275.peg.
- Dihydroneopterin → 6-hydroxymethyl dihydropterin + glycolaldehyde in the cytoplasm. dihydroneopterin aldolase (EC 4.1.2.25), encoded by 1235795.3.peg.4276.
- 6-hydroxymethyl dihydropterin + ATP → 6-hydroxymethyl-dihydropterin pyrophosphate + AMP + proton in the cytoplasm. 6-hydroxymethyl-dihydropterin pyrophosphokinase (EC 2.7.6.3), encoded by 1235795.3.peg.4275.
- meso-2,6-Diaminoheptanedioate + Water + Nicotinamide adenine dinucleotide phosphate ⇌ proton + L-2-Amino-6-oxopimelate + Nicotinamide adenine dinucleotide phosphate - reduced + Ammonium in the cytoplasm. Meso-diaminopimelate D-dehydrogenase (EC 1.4.1.16), encoded by 1235795.3.1165.peg.
- 7,8-dihydroneopterin 3-triphosphate(4-) + Water → Dihydroneopterin monophosphate + proton + Diphosphate in the cytoplasm. Dihydroneopterin triphosphate pyrophosphatase (EC 3.6.1.-), no gene assigned.
- Dihydroneopterin monophosphate + Water → Dihydroneopterin + hydrogenphosphate in the cytoplasm. Dihydroneopterin monophosphate dephosphorylase (EC 3.6.1.-), no gene assigned.
- 5-formyltetrahydrofolate(2-) + ATP → ADP + 5,10-Methenyltetrahydrofolate + hydrogenphosphate in the cytoplasm. 5-Formethyltetrahydrofolate Cyclo-Ligase (EC 6.3.3.2), encoded by g.31355.CDS.2719.
- GTP + Water → Formamidopyrimidine nucleoside triphosphate in the cytoplasm. GTP 7, 8-8, 9-Dihydrolase (EC 3.5.4.16), encoded by g.31355.CDS.3104 or g.31355.CDS.3271.
- Formamidopyrimidine nucleoside triphosphate + Water → 2,5-Diaminopyrimidine nucleoside triphosphate + Formate + proton in the cytoplasm. Formamidopyrimidine Nucleoside Triphosphate 7, 8-8, 9-Dihydrolase (EC 3.5.4.16), encoded by g.31355.CDS.3104 or g.31355.CDS.3271.
- 2,5-Diaminopyrimidine nucleoside triphosphate → 2,5-Diamino-6-(5-triphosphoryl-3,4-trihydroxy-2-oxopentyl)- amino-4-oxopyrimidine in the cytoplasm. GTP 7, 8-8, 9-Dihydrolase (EC 3.5.4.16), encoded by g.31355.CDS.3104 or g.31355.CDS.3271.
- 7,8-dihydroneopterin 3-triphosphate(4-) + Water → 2,5-Diamino-6-(5-triphosphoryl-3,4-trihydroxy-2-oxopentyl)- amino-4-oxopyrimidine in the cytoplasm. 2-Amino-4-Hydroxy-6- (Erythro-1, 2, 3-Trihydroxypropyl) Dihydropteridine Triphosphate 7, 8-8, 9-Dihydrolase (EC 3.5.4.16), encoded by g.31355.CDS.3104 or g.31355.CDS.3271.

Genes: 1235795.3.4278.peg, 1235795.3.4279_21.peg, 1235795.3.4280_22.peg, g.31355.CDS.1722, 1235795.3.1165.peg, g.31355.CDS.1668, g.31355.CDS.4075, 1235795.3.1509_12.peg, 1235795.3.4140_12.peg, 1235795.3.486_11_19.peg, 1235795.3.4276_7.peg, 1235795.3.peg.4276, g.31355.CDS.4162, 1235795.3.peg.4277, 1235795.3.4277.peg, g.31355.CDS.2493, 1235795.3.peg.486, g.31355.CDS.155, g.31355.CDS.2719, g.31355.CDS.2782, g.31355.CDS.3789, g.31355.CDS.1204, 1235795.3.4275.peg, 1235795.3.peg.4275, g.31355.CDS.1238, g.31355.CDS.1715, g.31355.CDS.3104, g.31355.CDS.3271